# Fatty acid biosynthesis - Bacillus aerophilus
KEGG pathway baer00061
Organism: Bacillus aerophilus (Prokaryotes > Bacteria > Bacilli > Bacillus)
Genes are placed on KEGG's reference pathway by orthology. The organism may not use every step.
Class: Metabolism > Lipid metabolism

## Fatty acid biosynthesis, elongation (module M00083, complete in this genome)
1. Acetyl-[acyl-carrier protein] + Malonyl-[acyl-carrier protein] => Acetoacetyl-[acp]. Acetyl-[acyl-carrier protein] + Malonyl-[acyl-carrier protein] <=> Acetoacetyl-[acp] + CO2 + Acyl-carrier protein (R04355, EC 2.3.1.179). Catalysed by 3-oxoacyl-[acyl-carrier-protein] synthase II: fabF (BAE_08800), fabF (BAE_13200).
2. Acetoacetyl-[acp] <=> (3R)-3-Hydroxybutanoyl-[acyl-carrier protein]. (3R)-3-Hydroxybutanoyl-[acyl-carrier protein] + NADP+ <=> Acetoacetyl-[acp] + NADPH + H+ (R04533, EC 1.1.1.100). Catalysed by 3-oxoacyl-[acyl-carrier protein] reductase: fabG (BAE_01340), BAE_03430, BAE_13805, BAE_13810, BAE_14315, BAE_15345, fabG (BAE_15865).
3. (3R)-3-Hydroxybutanoyl-[acyl-carrier protein] <=> But-2-enoyl-[acyl-carrier protein]. (3R)-3-Hydroxybutanoyl-[acyl-carrier protein] <=> But-2-enoyl-[acyl-carrier protein] + H2O (R04428, EC 4.2.1.59). Catalysed by 3-hydroxyacyl-[acyl-carrier-protein] dehydratase: fabZ (BAE_05345).
4. But-2-enoyl-[acyl-carrier protein] <=> Butyryl-[acp]. Butyryl-[acp] + NAD+ <=> But-2-enoyl-[acyl-carrier protein] + NADH + H+ (R04429, EC 1.3.1.9). Catalysed by enoyl-[acyl-carrier protein] reductase I: BAE_13435. Alternatively: Butyryl-[acp] + NADP+ <=> But-2-enoyl-[acyl-carrier protein] + NADPH + H+ (R04430, EC 1.3.1.10, 1.3.1.104). Catalysed by enoyl-[acyl-carrier protein] reductase I: BAE_13435; enoyl-[acyl-carrier protein] reductase III: BAE_11815.
5. Butyryl-[acp] + Malonyl-[acyl-carrier protein] => 3-Oxohexanoyl-[acp]. Butyryl-[acp] + Malonyl-[acyl-carrier protein] <=> 3-Oxohexanoyl-[acp] + CO2 + Acyl-carrier protein (R04952, EC 2.3.1.179). Catalysed by 3-oxoacyl-[acyl-carrier-protein] synthase II: fabF.
6. 3-Oxohexanoyl-[acp] <=> (3R)-3-Hydroxyhexanoyl-[acyl-carrier protein]. (3R)-3-Hydroxyhexanoyl-[acyl-carrier protein] + NADP+ <=> 3-Oxohexanoyl-[acp] + NADPH + H+ (R04953, EC 1.1.1.100). Catalysed by 3-oxoacyl-[acyl-carrier protein] reductase: fabG, BAE_03430, BAE_13805, BAE_13810, BAE_14315, BAE_15345.
7. (3R)-3-Hydroxyhexanoyl-[acyl-carrier protein] <=> trans-Hex-2-enoyl-[acp]. (3R)-3-Hydroxyhexanoyl-[acyl-carrier protein] <=> trans-Hex-2-enoyl-[acp] + H2O (R04954, EC 4.2.1.59). Catalysed by 3-hydroxyacyl-[acyl-carrier-protein] dehydratase: fabZ.
8. trans-Hex-2-enoyl-[acp] <=> Hexanoyl-[acp]. Hexanoyl-[acp] + NAD+ <=> trans-Hex-2-enoyl-[acp] + NADH + H+ (R04955, EC 1.3.1.9). Catalysed by enoyl-[acyl-carrier protein] reductase I: BAE_13435. Alternatively: Hexanoyl-[acp] + NADP+ <=> trans-Hex-2-enoyl-[acp] + NADPH + H+ (R04956, EC 1.3.1.10, 1.3.1.104). Catalysed by enoyl-[acyl-carrier protein] reductase I: BAE_13435; enoyl-[acyl-carrier protein] reductase III: BAE_11815.
9. Hexanoyl-[acp] + Malonyl-[acyl-carrier protein] => 3-Oxooctanoyl-[acp]. Hexanoyl-[acp] + Malonyl-[acyl-carrier protein] <=> 3-Oxooctanoyl-[acp] + CO2 + Acyl-carrier protein (R04957, EC 2.3.1.179). Catalysed by 3-oxoacyl-[acyl-carrier-protein] synthase II: fabF.
10. 3-Oxooctanoyl-[acp] <=> (3R)-3-Hydroxyoctanoyl-[acyl-carrier protein]. (3R)-3-Hydroxyoctanoyl-[acyl-carrier protein] + NADP+ <=> 3-Oxooctanoyl-[acp] + NADPH + H+ (R04536, EC 1.1.1.100). Catalysed by 3-oxoacyl-[acyl-carrier protein] reductase: fabG, BAE_03430, BAE_13805, BAE_13810, BAE_14315, BAE_15345.
11. (3R)-3-Hydroxyoctanoyl-[acyl-carrier protein] <=> trans-Oct-2-enoyl-[acp]. (3R)-3-Hydroxyoctanoyl-[acyl-carrier protein] <=> trans-Oct-2-enoyl-[acp] + H2O (R04537, EC 4.2.1.59). Catalysed by 3-hydroxyacyl-[acyl-carrier-protein] dehydratase: fabZ.
12. trans-Oct-2-enoyl-[acp] <=> Octanoyl-[acp]. Octanoyl-[acp] + NAD+ <=> trans-Oct-2-enoyl-[acp] + NADH + H+ (R04958, EC 1.3.1.9). Catalysed by enoyl-[acyl-carrier protein] reductase I: BAE_13435. Alternatively: Octanoyl-[acp] + NADP+ <=> trans-Oct-2-enoyl-[acp] + NADPH + H+ (R04959, EC 1.3.1.10, 1.3.1.104). Catalysed by enoyl-[acyl-carrier protein] reductase I: BAE_13435; enoyl-[acyl-carrier protein] reductase III: BAE_11815.
13. Octanoyl-[acp] + Malonyl-[acyl-carrier protein] => 3-Oxodecanoyl-[acp]. Octanoyl-[acp] + Malonyl-[acyl-carrier protein] <=> 3-Oxodecanoyl-[acp] + CO2 + Acyl-carrier protein (R04960, EC 2.3.1.179). Catalysed by 3-oxoacyl-[acyl-carrier-protein] synthase II: fabF.
14. 3-Oxodecanoyl-[acp] <=> (3R)-3-Hydroxydecanoyl-[acyl-carrier protein]. (3R)-3-Hydroxydecanoyl-[acyl-carrier protein] + NADP+ <=> 3-Oxodecanoyl-[acp] + NADPH (R04534, EC 1.1.1.100). Catalysed by 3-oxoacyl-[acyl-carrier protein] reductase: fabG, BAE_03430, BAE_13805, BAE_13810, BAE_14315, BAE_15345.
15. (3R)-3-Hydroxydecanoyl-[acyl-carrier protein] <=> trans-Dec-2-enoyl-[acp]. (3R)-3-Hydroxydecanoyl-[acyl-carrier protein] <=> trans-Dec-2-enoyl-[acp] + H2O (R04535, EC 4.2.1.59). Catalysed by 3-hydroxyacyl-[acyl-carrier-protein] dehydratase: fabZ.
16. trans-Dec-2-enoyl-[acp] <=> Decanoyl-[acp]. Decanoyl-[acp] + NAD+ <=> trans-Dec-2-enoyl-[acp] + NADH + H+ (R04961, EC 1.3.1.9). Catalysed by enoyl-[acyl-carrier protein] reductase I: BAE_13435. Alternatively: Decanoyl-[acp] + NADP+ <=> trans-Dec-2-enoyl-[acp] + NADPH + H+ (R04962, EC 1.3.1.10, 1.3.1.104). Catalysed by enoyl-[acyl-carrier protein] reductase I: BAE_13435; enoyl-[acyl-carrier protein] reductase III: BAE_11815.
17. Decanoyl-[acp] + Malonyl-[acyl-carrier protein] => 3-Oxododecanoyl-[acp]. Decanoyl-[acp] + Malonyl-[acyl-carrier protein] <=> 3-Oxododecanoyl-[acp] + CO2 + Acyl-carrier protein (R04963, EC 2.3.1.179). Catalysed by 3-oxoacyl-[acyl-carrier-protein] synthase II: fabF.
18. 3-Oxododecanoyl-[acp] <=> (3R)-3-Hydroxydodecanoyl-[acyl-carrier protein]. (3R)-3-Hydroxydodecanoyl-[acyl-carrier protein] + NADP+ <=> 3-Oxododecanoyl-[acp] + NADPH + H+ (R04964, EC 1.1.1.100). Catalysed by 3-oxoacyl-[acyl-carrier protein] reductase: fabG, BAE_03430, BAE_13805, BAE_13810, BAE_14315, BAE_15345.
19. (3R)-3-Hydroxydodecanoyl-[acyl-carrier protein] <=> trans-Dodec-2-enoyl-[acp]. (3R)-3-Hydroxydodecanoyl-[acyl-carrier protein] <=> trans-Dodec-2-enoyl-[acp] + H2O (R04965, EC 4.2.1.59). Catalysed by 3-hydroxyacyl-[acyl-carrier-protein] dehydratase: fabZ.
20. trans-Dodec-2-enoyl-[acp] <=> Dodecanoyl-[acyl-carrier protein]. Dodecanoyl-[acyl-carrier protein] + NAD+ <=> trans-Dodec-2-enoyl-[acp] + NADH + H+ (R04724, EC 1.3.1.9). Catalysed by enoyl-[acyl-carrier protein] reductase I: BAE_13435. Alternatively: Dodecanoyl-[acyl-carrier protein] + NADP+ <=> trans-Dodec-2-enoyl-[acp] + NADPH + H+ (R04725, EC 1.3.1.10, 1.3.1.104). Catalysed by enoyl-[acyl-carrier protein] reductase I: BAE_13435; enoyl-[acyl-carrier protein] reductase III: BAE_11815.
21. Dodecanoyl-[acyl-carrier protein] + Malonyl-[acyl-carrier protein] => 3-Oxotetradecanoyl-[acp]. Dodecanoyl-[acyl-carrier protein] + Malonyl-[acyl-carrier protein] <=> 3-Oxotetradecanoyl-[acp] + CO2 + Acyl-carrier protein (R04726, EC 2.3.1.179). Catalysed by 3-oxoacyl-[acyl-carrier-protein] synthase II: fabF.
22. 3-Oxotetradecanoyl-[acp] <=> (3R)-3-Hydroxytetradecanoyl-[acyl-carrier protein]. (3R)-3-Hydroxytetradecanoyl-[acyl-carrier protein] + NADP+ <=> 3-Oxotetradecanoyl-[acp] + NADPH + H+ (R04566, EC 1.1.1.100). Catalysed by 3-oxoacyl-[acyl-carrier protein] reductase: fabG, BAE_03430, BAE_13805, BAE_13810, BAE_14315, BAE_15345.
23. (3R)-3-Hydroxytetradecanoyl-[acyl-carrier protein] <=> trans-Tetradec-2-enoyl-[acp]. (3R)-3-Hydroxytetradecanoyl-[acyl-carrier protein] <=> trans-Tetradec-2-enoyl-[acp] + H2O (R04568, EC 4.2.1.59). Catalysed by 3-hydroxyacyl-[acyl-carrier-protein] dehydratase: fabZ.
24. trans-Tetradec-2-enoyl-[acp] <=> Tetradecanoyl-[acp]. Tetradecanoyl-[acp] + NAD+ <=> trans-Tetradec-2-enoyl-[acp] + NADH + H+ (R04966, EC 1.3.1.9). Catalysed by enoyl-[acyl-carrier protein] reductase I: BAE_13435. Alternatively: Tetradecanoyl-[acp] + NADP+ <=> trans-Tetradec-2-enoyl-[acp] + NADPH + H+ (R04967, EC 1.3.1.10, 1.3.1.104). Catalysed by enoyl-[acyl-carrier protein] reductase I: BAE_13435; enoyl-[acyl-carrier protein] reductase III: BAE_11815.
25. Tetradecanoyl-[acp] + Malonyl-[acyl-carrier protein] => 3-Oxohexadecanoyl-[acp]. Tetradecanoyl-[acp] + Malonyl-[acyl-carrier protein] <=> 3-Oxohexadecanoyl-[acp] + CO2 + Acyl-carrier protein (R04968, EC 2.3.1.179). Catalysed by 3-oxoacyl-[acyl-carrier-protein] synthase II: fabF.
26. 3-Oxohexadecanoyl-[acp] <=> (3R)-3-Hydroxypalmitoyl-[acyl-carrier protein]. (3R)-3-Hydroxypalmitoyl-[acyl-carrier protein] + NADP+ <=> 3-Oxohexadecanoyl-[acp] + NADPH + H+ (R04543, EC 1.1.1.100). Catalysed by 3-oxoacyl-[acyl-carrier protein] reductase: fabG, BAE_03430, BAE_13805, BAE_13810, BAE_14315, BAE_15345.
27. (3R)-3-Hydroxypalmitoyl-[acyl-carrier protein] <=> trans-Hexadec-2-enoyl-[acp]. (3R)-3-Hydroxypalmitoyl-[acyl-carrier protein] <=> trans-Hexadec-2-enoyl-[acp] + H2O (R04544, EC 4.2.1.59). Catalysed by 3-hydroxyacyl-[acyl-carrier-protein] dehydratase: fabZ.
28. trans-Hexadec-2-enoyl-[acp] <=> Hexadecanoyl-[acp]. Hexadecanoyl-[acp] + NAD+ <=> trans-Hexadec-2-enoyl-[acp] + NADH + H+ (R04969, EC 1.3.1.9). Catalysed by enoyl-[acyl-carrier protein] reductase I: BAE_13435. Alternatively: Hexadecanoyl-[acp] + NADP+ <=> trans-Hexadec-2-enoyl-[acp] + NADPH + H+ (R04970, EC 1.3.1.10, 1.3.1.104). Catalysed by enoyl-[acyl-carrier protein] reductase I: BAE_13435; enoyl-[acyl-carrier protein] reductase III: BAE_11815.

## Fatty acid biosynthesis, initiation (module M00082, complete in this genome)
1. Acetyl-CoA <=> Malonyl-CoA. ATP + Acetyl-CoA + HCO3- <=> ADP + Orthophosphate + Malonyl-CoA (R00742, EC 6.4.1.2). Catalysed by acetyl-CoA carboxylase, biotin carboxylase subunit: BAE_16790, accC (BAE_18735); acetyl-CoA carboxylase carboxyl transferase subunit alpha: BAE_01280, BAE_13530; acetyl-CoA carboxylase carboxyl transferase subunit beta: BAE_01285; acetyl-CoA carboxylase biotin carboxyl carrier protein: BAE_16785, accB (BAE_18740).
2. Malonyl-CoA => Malonyl-[acyl-carrier protein]. Malonyl-CoA + Acyl-carrier protein <=> CoA + Malonyl-[acyl-carrier protein] (R01626, EC 2.3.1.39). Catalysed by [acyl-carrier-protein] S-malonyltransferase: fabD (BAE_15340).
3. From the substrate of step 1: Acetyl-CoA => Acetyl-[acyl-carrier protein]. Reaction R01624. No gene is listed for this step.
4. Acetyl-[acyl-carrier protein] + Malonyl-[acyl-carrier protein] => Acetoacetyl-[acp]. Reaction R04355 (fabF), as in step 1 of module M00083.
  Alternative to steps 3-4: Acetyl-CoA + Malonyl-[acyl-carrier protein] => Acetoacetyl-[acp]. Acetyl-CoA + Malonyl-[acyl-carrier protein] <=> Acetoacetyl-[acp] + CoA + CO2 (R10707, EC 2.3.1.180). Catalysed by 3-oxoacyl-[acyl-carrier-protein] synthase III: BAE_13195.

## Further reactions
  Hexadecanoic acid => Palmitoyl-CoA. ATP + Hexadecanoic acid + CoA <=> AMP + Palmitoyl-CoA + Diphosphate (R01280, EC 6.2.1.3). Catalysed by long-chain-fatty-acid---CoA ligase: BAE_01050, BAE_12710.
  Acyl-[acyl-carrier protein] + Malonyl-[acyl-carrier protein] => 3-Oxoacyl-[acyl-carrier protein]. Acyl-[acyl-carrier protein] + Malonyl-[acyl-carrier protein] <=> 3-Oxoacyl-[acyl-carrier protein] + CO2 + Acyl-carrier protein (R02768, EC 2.3.1.179). Catalysed by 3-oxoacyl-[acyl-carrier-protein] synthase II: fabF.
  3-Oxoacyl-[acyl-carrier protein] <=> (3R)-3-Hydroxyacyl-[acyl-carrier protein]. (3R)-3-Hydroxyacyl-[acyl-carrier protein] + NADP+ <=> 3-Oxoacyl-[acyl-carrier protein] + NADPH + H+ (R02767, EC 1.1.1.100). Catalysed by 3-oxoacyl-[acyl-carrier protein] reductase: fabG, BAE_03430, BAE_13805, BAE_13810, BAE_14315, BAE_15345.
  (3R)-3-Hydroxyacyl-[acyl-carrier protein] <=> trans-2,3-Dehydroacyl-[acyl-carrier protein]. (3R)-3-Hydroxyacyl-[acyl-carrier protein] <=> trans-2,3-Dehydroacyl-[acyl-carrier protein] + H2O (R10208, EC 4.2.1.59). Catalysed by 3-hydroxyacyl-[acyl-carrier-protein] dehydratase: fabZ.
  trans-2,3-Dehydroacyl-[acyl-carrier protein] <=> Acyl-[acyl-carrier protein]. Acyl-[acyl-carrier protein] + NAD+ <=> trans-2,3-Dehydroacyl-[acyl-carrier protein] + NADH + H+ (R01403, EC 1.3.1.9). Catalysed by enoyl-[acyl-carrier protein] reductase I: BAE_13435.
  trans-2,3-Dehydroacyl-[acyl-carrier protein] <=> Acyl-[acyl-carrier protein]. Acyl-[acyl-carrier protein] + NADP+ <=> trans-2,3-Dehydroacyl-[acyl-carrier protein] + NADPH + H+ (R01404, EC 1.3.1.10, 1.3.1.104). Catalysed by enoyl-[acyl-carrier protein] reductase I: BAE_13435; enoyl-[acyl-carrier protein] reductase III: BAE_11815.
  Hexadecanoyl-[acp] + Malonyl-[acyl-carrier protein] => 3-Oxostearoyl-[acp]. Hexadecanoyl-[acp] + Malonyl-[acyl-carrier protein] <=> 3-Oxostearoyl-[acp] + Acyl-carrier protein + CO2 (R07762, EC 2.3.1.179). Catalysed by 3-oxoacyl-[acyl-carrier-protein] synthase II: fabF.
  3-Oxostearoyl-[acp] <=> (3R)-3-Hydroxyoctadecanoyl-[acyl-carrier protein]. 3-Oxostearoyl-[acp] + NADPH + H+ <=> (3R)-3-Hydroxyoctadecanoyl-[acyl-carrier protein] + NADP+ (R07763, EC 1.1.1.100). Catalysed by 3-oxoacyl-[acyl-carrier protein] reductase: fabG, BAE_03430, BAE_13805, BAE_13810, BAE_14315, BAE_15345.
  (3R)-3-Hydroxyoctadecanoyl-[acyl-carrier protein] <=> (2E)-Octadecenoyl-[acp]. (3R)-3-Hydroxyoctadecanoyl-[acyl-carrier protein] <=> (2E)-Octadecenoyl-[acp] + H2O (R07764, EC 2.3.1.-, 4.2.1.-). Catalysed by 3-hydroxyacyl-[acyl-carrier-protein] dehydratase: fabZ.
  (2E)-Octadecenoyl-[acp] <=> Octadecanoyl-[acyl-carrier protein]. (2E)-Octadecenoyl-[acp] + NADH + H+ <=> Octadecanoyl-[acyl-carrier protein] + NAD+ (R07765, EC 1.3.1.9). Catalysed by enoyl-[acyl-carrier protein] reductase I: BAE_13435.
  Long-chain fatty acid => Long-chain acyl-CoA. ATP + Long-chain fatty acid + CoA <=> AMP + Diphosphate + Long-chain acyl-CoA (R00390, EC 6.2.1.3). Catalysed by long-chain-fatty-acid---CoA ligase: BAE_01050, BAE_12710.

## Other genes on the map
  acpP (BAE_15350): acyl carrier protein [K02078]

## Modules complete in this genome
  beta-Oxidation, acyl-CoA synthesis (M00086)
  Fatty acid biosynthesis, initiation (M00082)
  Fatty acid biosynthesis, elongation (M00083)
